NAD Metabolism in Ectothiorhodosinus mongolicus M9
Subsystem of EMBL GEMs Ectothiorhodosinus mongolicus M9, a genome-scale metabolic model of Ectothiorhodosinus mongolicus M9. It holds 6 reactions and 3 genes.
The model file names no subsystems; reactions are grouped by the subsystem or pathway that their identifiers have in BiGG, VMH, KEGG or MetaCyc, so a group may be only a fragment of its pathway.

1. Nicotinate-mononucleotide adenylyltransferase, EC 6.3.5.1
   ATP + Deamino-NAD+ + L-Glutamine + H2O -> AMP + L-Glutamate + H+ + NAD+ + Diphosphate  (cytosol)
   Genes: WP_076754912.1

2. Nicotinamide ribonucleotide phosphohydrolase, EC 3.1.3.5
   H2O + NMN -> Phosphate + N Ribosylnicotinamide C11H15N2O5  (cytosol)
   Genes: WP_076754833.1 or WP_076754917.1

3. Purine nucleoside phosphorylase, EC 2.4.2.1
   Phosphate + N Ribosylnicotinamide C11H15N2O5 <-> H+ + Nicotinamide + Alpha-D-Ribose 1-phosphate  (cytosol)

4. Nucleotide phosphatase, EC 2.4.2.1
   H+ + Nicotinate + Alpha-D-Ribose 1-phosphate -> Phosphate + Nicotinate D-ribonucleoside  (cytosol)

5. Nicotinate D-ribonucleotide synthase (ATP), EC 2.7.1.173
   ATP + Nicotinate D-ribonucleoside -> ADP + H+ + Nicotinate D-ribonucleotide  (cytosol)
   Genes: WP_076754833.1 or WP_076754917.1

6. 5'-nucleotidase, EC 3.1.3.5
   H2O + Nicotinate D-ribonucleotide -> Phosphate + Nicotinate D-ribonucleoside  (cytosol)
   Genes: WP_076754833.1